# Pyruvate metabolism - Hemitrygon akajei (red stingray)
KEGG pathway haka00620
Organism: Hemitrygon akajei (red stingray) (Eukaryotes > Animals > other Vertebrates > Cartilaginous fishes)
The steps and any description are KEGG's general ones. This genome's genes are matched to them by orthology.
Class: Metabolism > Carbohydrate metabolism

## Reactions
Pyruvate + Thiamin diphosphate => 2-(alpha-Hydroxyethyl)thiamine diphosphate. Pyruvate + Thiamin diphosphate <=> 2-(alpha-Hydroxyethyl)thiamine diphosphate + CO2 (R00014, EC 1.2.4.1). Catalysed by pyruvate dehydrogenase E1 component subunit alpha: 140727895; pyruvate dehydrogenase E1 component subunit beta: pdhb (140741834).
2-(alpha-Hydroxyethyl)thiamine diphosphate + Enzyme N6-(lipoyl)lysine <=> [Dihydrolipoyllysine-residue acetyltransferase] S-acetyldihydrolipoyllysine + Thiamin diphosphate (R03270, EC 1.2.4.1). Catalysed by pyruvate dehydrogenase E1 component subunit alpha: 140727895; pyruvate dehydrogenase E1 component subunit beta: pdhb.
Enzyme N6-(dihydrolipoyl)lysine <=> Enzyme N6-(lipoyl)lysine. Enzyme N6-(dihydrolipoyl)lysine + NAD+ <=> Enzyme N6-(lipoyl)lysine + NADH + H+ (R07618, EC 1.8.1.4). Catalysed by dihydrolipoyl dehydrogenase: dld (140738539).
(S)-Malate <=> Pyruvate + CO2. (S)-Malate + NADP+ <=> Pyruvate + CO2 + NADPH + H+ (R00216, EC 1.1.1.40). Catalysed by malate dehydrogenase (oxaloacetate-decarboxylating)(NADP+): 140726686, me1 (140733008).
Oxaloacetate <=> (S)-Malate. (S)-Malate + NAD+ <=> Oxaloacetate + NADH + H+ (R00342, EC 1.1.1.37). Catalysed by malate dehydrogenase: 140717645, mdh1ab (140730561); malate dehydrogenase: mdh2 (140731873).
Phosphoenolpyruvate => Pyruvate. ATP + Pyruvate <=> ADP + Phosphoenolpyruvate (R00200, EC 2.7.1.40). Catalysed by pyruvate kinase: pkma (140714178).
Acetyl phosphate => Acetate. Acetyl phosphate + H2O <=> Acetate + Orthophosphate (R00317, EC 3.6.1.7). Catalysed by acylphosphatase: 140738453.
Acetate <=> Acetyl adenylate. ATP + Acetate <=> Diphosphate + Acetyl adenylate (R00316, EC 6.2.1.1). Catalysed by acetyl-CoA synthetase: 140724744, acss2l (140728527), 140730696, acss2 (140736106).
Acetyl adenylate <=> Acetyl-CoA. Acetyl adenylate + CoA <=> AMP + Acetyl-CoA (R00236, EC 6.2.1.1). Catalysed by acetyl-CoA synthetase: 140724744, acss2l, 140730696, acss2.
Acetyl-CoA => Acetoacetyl-CoA. 2 Acetyl-CoA <=> CoA + Acetoacetyl-CoA (R00238, EC 2.3.1.9). Catalysed by acetyl-CoA C-acetyltransferase: acat1 (140726802), acat2 (140730775).
(S)-Malate <=> Pyruvate. (S)-Malate + NAD+ <=> Pyruvate + CO2 + NADH + H+ (R00214, EC 1.1.1.38). Catalysed by malate dehydrogenase (oxaloacetate-decarboxylating): me2 (140737614).
Pyruvate => Oxaloacetate. ATP + Pyruvate + HCO3- <=> ADP + Orthophosphate + Oxaloacetate (R00344, EC 6.4.1.1). Catalysed by pyruvate carboxylase: 140717871.
Acetyl-CoA => Malonyl-CoA. ATP + Acetyl-CoA + HCO3- <=> ADP + Orthophosphate + Malonyl-CoA (R00742, EC 6.4.1.2). Catalysed by acetyl-CoA carboxylase / biotin carboxylase 2: acacb (140738508); acetyl-CoA carboxylase / biotin carboxylase 1: acaca (140731720).
(R)-Lactate => Pyruvate. (R)-Lactate + 2 Ferricytochrome c <=> Pyruvate + 2 Ferrocytochrome c + 2 H+ (R00197, EC 1.1.2.4). Catalysed by D-lactate dehydrogenase (cytochrome): ldhd (140740557).
Phosphoenolpyruvate => Pyruvate. Nucleoside triphosphate + Pyruvate <=> NDP + Phosphoenolpyruvate (R02320, EC 2.7.1.40). Catalysed by pyruvate kinase: pkma.
Oxaloacetate <=> Phosphoenolpyruvate. GTP + Oxaloacetate <=> GDP + Phosphoenolpyruvate + CO2 (R00431, EC 4.1.1.32). Catalysed by phosphoenolpyruvate carboxykinase (GTP): 140735926.
Oxaloacetate <=> Phosphoenolpyruvate. ITP + Oxaloacetate <=> IDP + Phosphoenolpyruvate + CO2 (R00726, EC 4.1.1.32). Catalysed by phosphoenolpyruvate carboxykinase (GTP): 140735926.
(S)-Malate <=> Fumarate. (S)-Malate <=> Fumarate + H2O (R01082, EC 4.2.1.2). Catalysed by fumarate hydratase, class II: fh (140730329).
Ethanol <=> Acetaldehyde. Ethanol + NADP+ <=> Acetaldehyde + NADPH + H+ (R00746, EC 1.1.1.2). Catalysed by alcohol dehydrogenase (NADP+): akr1a1b (140736920), akr1a1a (140737740).
Acetaldehyde <=> Acetate. Acetaldehyde + NAD+ + H2O <=> Acetate + NADH + H+ (R00710, EC 1.2.1.3). Catalysed by aldehyde dehydrogenase (NAD+): 140731621; aldehyde dehydrogenase family 9 member A1: 140737235; aldehyde dehydrogenase family 7 member A1: aldh7a1 (140740484).
Ethanol <=> Acetaldehyde. Ethanol + NAD+ <=> Acetaldehyde + NADH + H+ (R00754, EC 1.1.1.1). Catalysed by S-(hydroxymethyl)glutathione dehydrogenase / alcohol dehydrogenase: 140726267.
(R)-S-Lactoylglutathione => (R)-Lactate. (R)-S-Lactoylglutathione + H2O <=> Glutathione + (R)-Lactate (R01736, EC 3.1.2.6). Catalysed by hydroxyacylglutathione hydrolase: hagh (140735533).
(R)-S-Lactoylglutathione <=> Methylglyoxal. (R)-S-Lactoylglutathione <=> Glutathione + Methylglyoxal (R02530, EC 4.4.1.5). Catalysed by lactoylglutathione lyase: glo1 (140733190).
